EMBL GEMs Acholeplasma hippikon ATCC 29725: Glycolysis / Gluconeogenesis
Organism: Acholeplasma hippikon ATCC 29725
16 reactions and 17 genes.
The model file names no subsystems; reactions are grouped by the subsystem or pathway that their identifiers have in BiGG, VMH, KEGG or MetaCyc, so a group may be only a fragment of its pathway.

1. Enolase, EC 4.2.1.11
   D-Glycerate 2-phosphate <-> H2O + Phosphoenolpyruvate  (cytosol)
   Genes: WP_035369272.1

2. Pyruvate kinase, EC 2.7.1.40
   ADP + H+ + Phosphoenolpyruvate -> ATP + Pyruvate  (cytosol)
   Genes: WP_035368747.1

3. L-lactate dehydrogenase, EC 1.1.1.27
   L-Lactate + NAD+ <-> H+ + NADH + Pyruvate  (cytosol)
   Genes: WP_035369685.1

4. Glucose 6 phosphate isomerase, EC 5.3.1.9
   Beta D glucose 6 phosphate <-> D-Fructose 6-phosphate  (cytosol)

5. Phosphofructokinase, EC 2.7.1.11
   ATP + D-Fructose 6-phosphate -> ADP + D-Fructose 1,6-bisphosphate + H+  (cytosol)
   Genes: WP_035368744.1 or WP_035368745.1

6. Fructose-bisphosphate aldolase, EC 4.1.2.13
   D-Fructose 1,6-bisphosphate <-> Dihydroxyacetone phosphate + Glyceraldehyde 3-phosphate  (cytosol)
   Genes: WP_035369823.1

7. Triose-phosphate isomerase, EC 5.3.1.1
   Dihydroxyacetone phosphate <-> Glyceraldehyde 3-phosphate  (cytosol)
   Genes: WP_035370008.1 or WP_035370013.1

8. Glyceraldehyde-3-phosphate dehydrogenase, EC 1.2.1.59
   Glyceraldehyde 3-phosphate + NAD+ + Phosphate <-> 3-Phospho-D-glyceroyl phosphate + H+ + NADH  (cytosol)
   Genes: WP_035369990.1

9. Phosphoglycerate kinase, EC 2.7.2.3
   3-Phospho-D-glycerate + ATP <-> 3-Phospho-D-glyceroyl phosphate + ADP  (cytosol)
   Genes: WP_035370013.1

10. Phosphofructokinase (ppi-dependent, EC 2.7.1.90
   D-Fructose 6-phosphate + Diphosphate -> D-Fructose 1,6-bisphosphate + H+ + Phosphate  (cytosol)
   Genes: WP_035368744.1

11. Glucose-6-phosphate isomerase, EC 5.3.1.9
   D-Glucose 6-phosphate <-> D-Fructose 6-phosphate  (cytosol)
   Genes: WP_035370053.1

12. Glycine-cleavage complex, EC 1.8.1.4
   NAD+ + Dihydrolipolprotein -> H+ + NADH + Lipoylprotein  (cytosol)

13. Phosphoglycerate mutase, EC 5.4.2.12
   D-Glycerate 2-phosphate <-> 3-Phospho-D-glycerate  (cytosol)
   Genes: WP_035368743.1 or WP_035369269.1 or WP_051659045.1

14. Glycogen phosphorylase
   Glycogen + Phosphate -> D-Glucose 1-phosphate  (cytosol)
   Genes: WP_035369669.1

15. Glucose-1-phosphate adenylyltransferase, EC 2.7.7.27
   ATP + D-Glucose 1-phosphate + H+ -> ADPglucose + Diphosphate  (cytosol)
   Genes: WP_035369372.1 or WP_035369571.1

16. Glycogen synthase (ADPGlc), EC 2.4.1.21
   ADPglucose -> ADP + Glycogen + H+  (cytosol)
   Genes: WP_035369572.1